N(7)-methylguanine-tRNA biosynthesis in Loa loa

Class: tRNA modification. Proteins placed by automatic annotation (unreviewed entries).

Member: tRNA (guanine(46)-N(7))-methyltransferase (EC 2.1.1.33). Genes: A0A1I7VP58
  guanosine(46) in tRNA + S-adenosyl-L-methionine = N(7)-methylguanosine(46) in tRNA + S-adenosyl-L-homocysteine [RHEA:42708]
Other members. Genes: LOAG_06577 (A0A1I7VTI9)
